Organism: Stutzerimonas stutzeri A1501. Proteins placed by automatic annotation (unreviewed entries).

Member: dTDP-4-dehydrorhamnose reductase (EC 1.1.1.133). Genes: PST_0081 (A4VFN8), PST_0815 (A4VHR1), PST_2880 (A4VNH5), PST_3286 (A4VPL6)
  dTDP-beta-L-rhamnose + NADP(+) = dTDP-4-dehydro-beta-L-rhamnose + NADPH + H(+) [RHEA:21796]

Pathway: LPS O-antigen biosynthesis (bacterial outer membrane biogenesis) in Stutzerimonas stutzeri A1501.
